Organism: Bacillus fungorum. Proteins placed by automatic annotation (unreviewed entries).

Sub-pathway: L-leucine from 3-methyl-2-oxobutanoate
Step 1 of 4: 2-isopropylmalate synthase (EC 2.3.3.13). Genes: leuA (CO726_07035, A0A2G6QH73)
  3-methyl-2-oxobutanoate + acetyl-CoA + H2O = (2S)-2-isopropylmalate + CoA + H(+) [RHEA:21524]
Step 2 of 4: 3-isopropylmalate dehydratase (EC 4.2.1.33). Genes: leuD (CO726_07050, A0A2G6QG05), leuC (CO726_07045, A0A2G6QG77)
  (2R,3S)-3-isopropylmalate = (2S)-2-isopropylmalate [RHEA:32287]
Step 3 of 4: 3-isopropylmalate dehydrogenase (EC 1.1.1.85). Genes: leuB (CO726_07040, A0A2G6QHF0)
  (2R,3S)-3-isopropylmalate + NAD(+) = 4-methyl-2-oxopentanoate + CO2 + NADH [RHEA:32271]
Step 4 of 4: branched-chain-amino-acid transaminase (EC 2.6.1.42). Genes: ilvE (CO726_07015, A0A2G6QG91)
  L-isoleucine + 2-oxoglutarate = (S)-3-methyl-2-oxopentanoate + L-glutamate [RHEA:24801]
  L-leucine + 2-oxoglutarate = 4-methyl-2-oxopentanoate + L-glutamate [RHEA:18321]
  L-valine + 2-oxoglutarate = 3-methyl-2-oxobutanoate + L-glutamate [RHEA:24813]
Step 4 of 4: branched-chain-amino-acid transaminase (EC 2.6.1.42). Genes: ilvE (CO726_18370, A0A2G6QAK4)
  L-isoleucine + 2-oxoglutarate = (S)-3-methyl-2-oxopentanoate + L-glutamate [RHEA:24801]
  L-valine + 2-oxoglutarate = 3-methyl-2-oxobutanoate + L-glutamate [RHEA:24813]
  L-leucine + 2-oxoglutarate = 4-methyl-2-oxopentanoate + L-glutamate [RHEA:18321]

Pathway: L-leucine biosynthesis (amino-acid biosynthesis) in Bacillus fungorum.
